RNA processing > organelle machinery > pre-mRNA splicing > plastidial RNA splicing > group-II intron splicing > CRS2-CAF splicing factor complexes > component CRS2
Solanum lycopersicum, MapMan bin assignment (PLAZA 5.0)

Identifier: 16.11.4.1.1.9.1
Parent bin: RNA processing > organelle machinery > pre-mRNA splicing > plastidial RNA splicing > group-II intron splicing > CRS2-CAF splicing factor complexes

Genes assigned to this bin (1):
- LOC101265696 (chloroplastic group IIB intron splicing facilitator CRS2, chloroplastic)
